AGORA2 Burkholderiales bacterium 1 1 47: Alanine and aspartate metabolism
Organism: Burkholderiales bacterium 1 1 47
7 reactions and 23 genes.

1. Alanine Racemase, EC 5.1.1.1
   L-alanine <=> D-alanine  (cytosol)
   Genes: 469610.4.1732.peg

2. D-alanine--D-alanine ligase (EC 6.3.2.4)
   2 D-alanine + ATP => ADP + D-Alanyl-D-alanine + proton + hydrogenphosphate  (cytosol)
   Genes: 469610.4.peg.2164

3. L-Asparagine Amidohydrolase / Cyanoamino Acid Metabolism / Nitrogen Metabolism Ec:3.5.1.1 Ec:3.5.1.38
   L-asparagine + Water => L-aspartate + Ammonium  (cytosol)
   Genes: 469610.4.1224_15.peg or 469610.4.1892_15.peg or 469610.4.368_15.peg or 469610.4.41_15.peg or 469610.4.658_15.peg or 469610.4.936_15.peg

4. Argininosuccinate Synthase, EC 6.3.4.5
   L-aspartate + ATP + L-citrulline => AMP + N(omega)-(L-Arginino)succinate + proton + Diphosphate  (cytosol)
   Genes: 469610.4.22_23.peg

5. Argininosuccinate Lyase, EC 4.3.2.1
   N(omega)-(L-Arginino)succinate <=> L-arginine + Fumarate  (cytosol)
   Genes: 469610.4.1159_26.peg or 469610.4.1261_25.peg or 469610.4.1673_26.peg or 469610.4.2_26.peg or 469610.4.2042_26.peg or 469610.4.2185_26.peg or 469610.4.463_25.peg or 469610.4.587_26.peg

6. L-aspartase, EC 4.3.1.1
   L-aspartate => Fumarate + Ammonium  (cytosol)
   Genes: 469610.4.peg.2410 or 469610.4.peg.911 or 469610.4.peg.931 or 469610.4.peg.941

7. Aspartate Transaminase, EC 2.6.1.1
   2-Oxoglutarate + L-aspartate <=> L-glutamate + Oxaloacetate  (cytosol)
   Genes: 469610.4.1405.peg or 469610.4.1595.peg

Genes: 469610.4.peg.2164, 469610.4.1732.peg, 469610.4.1159_26.peg, 469610.4.1261_25.peg, 469610.4.1673_26.peg, 469610.4.2_26.peg, 469610.4.2042_26.peg, 469610.4.2185_26.peg, 469610.4.463_25.peg, 469610.4.587_26.peg, 469610.4.22_23.peg, 469610.4.peg.2410, 469610.4.peg.911, 469610.4.peg.931, 469610.4.peg.941, 469610.4.1405.peg, 469610.4.1595.peg, 469610.4.1224_15.peg, 469610.4.1892_15.peg, 469610.4.368_15.peg, 469610.4.41_15.peg, 469610.4.658_15.peg, 469610.4.936_15.peg